Lipid metabolism > lipid trafficking > acyl-CoA-binding protein activities > acyl-CoA-binding protein (ACBP6)
Manihot esculenta, MapMan bin assignment (MapMan store resource 540)

Identifier: 5.7.1.3
Parent bin: Lipid metabolism > lipid trafficking > acyl-CoA-binding protein activities

Genes assigned to this bin (2):
- LOC110605237 (acyl-CoA-binding protein)
- LOC110601305 (acyl-CoA-binding protein)
